Trehalose degradation II

Organism: Cicer arietinum
Source: Plant Reactome R-CAR-1119601; GO: trehalose catabolic process (GO:0005993)

Inferred computationally, by protein orthology, from the curated rice pathway; names of forms and residue numbers follow that pathway's proteins.

Parent pathway: Carbohydrate metabolism

Steps in order:

Step 1: alpha,alpha-trehalase
Equation: H2O + alpha,alpha'-trehalose -> 2 beta-D-glucose
Location: cytosol
Catalysed by: Ca_05859, alpha,alpha-trehalase activity (EC 3.2.1.28)
Where:
  beta-D-glucose = D-glucopyranose
Followed by: step 2

Step 2: Glucokinase
Equation: beta-D-glucose + ATP -> beta-D-glucose-6-phosphate + ADP + H+
Location: cytosol
Catalysed by: glucokinase, glucokinase activity (EC 2.7.1.2)
Where:
  glucokinase = any of Ca_15047, Ca_23009

Participating genes (3): Ca_05859, Ca_15047, Ca_23009